Citrulline biosynthesis

Organism: Chenopodium quinoa
Source: Plant Reactome R-CQI-1119495; GO: L-citrulline biosynthetic process (GO:0019240)

Inferred computationally, by protein orthology, from the curated rice pathway; names of forms and residue numbers follow that pathway's proteins.

Part of: Amino acid biosynthesis

Steps, following the curated links (steps without a link are placed after those that make their inputs):

Step 1: Glutaminase
Inputs: L-Gln + H2O
Outputs: L-Glu + NH3
Location: cytosol
Catalyst: glutaminase, glutaminase activity (EC 3.5.1.2)
Where:
  L-Gln = L-glutamine zwitterion
  L-Glu = L-glutamate(1-)
  glutaminase = any of LOC110702481, Homologues of LOC_Os06g15420
  Homologues of LOC_Os06g15420 = any of LOC110717369, LOC110682208
Next: step 2

Step 2: glutamate 5-kinase
Inputs: L-Glu + ATP
Outputs: L-glutamate-5-phosphate + ADP
Location: cytosol
Catalyst: LOC110722294, glutamate 5-kinase activity (EC 2.7.2.11)
Where:
  L-glutamate-5-phosphate = L-gamma-glutamyl phosphate
Next: step 3

Step 3: glutamate-5-semialdehyde dehydrogenase
Inputs: L-glutamate-5-phosphate + NADPH + H+
Outputs: L-Glu5S + Pi + NADP+
Location: cytosol
Catalyst: LOC110722294, glutamate-5-semialdehyde dehydrogenase (NADP+) activity (EC 1.2.1.41)
Where:
  L-Glu5S = L-glutamic 5-semialdehyde zwitterion
Next: step 5
Leads on, in another pathway, to: ornithine aminotransferase (in Proline biosynthesis V (from arginine))

Step 4: arginase
Inputs: L-Arg + H2O
Outputs: L-Orn + Urea
Location: cytosol
Catalyst: Homologues of arginase (LOC_Os04g01590), arginase activity (EC 3.5.3.1)
Where:
  L-Arg = L-argininium(1+)
  L-Orn = L-ornithinium(1+)
  Homologues of arginase (LOC_Os04g01590) = any of LOC110713884, LOC110721449
Next: step 5, step 6
Leads on, in another pathway, to: ornithine carbamoyltransferase (in Proline biosynthesis V (from arginine)); ornithine aminotransferase (in Proline biosynthesis V (from arginine)); Conversion of L-Ornithine to L-citrulline (in Arginine biosynthesis)

Step 5: ornithine aminotransferase (L-glutamate-5-semialdehyde to L-ornithine)
Inputs: L-Glu + L-Glu5S
Outputs: L-Orn + 2OG
Location: cytosol
Where:
  2OG = 2-oxoglutarate(2-)
Follows, from another pathway: ornithine carbamoyltransferase (in Proline biosynthesis V (from arginine))

Step 6: ornithine carbamoyltransferase (L-ornithine to L-citrulline)
Inputs: L-Orn + CAP
Outputs: L-Cit + Pi
Location: cytosol
Where:
  CAP = carbamoyl phosphate(2-)
  L-Cit = L-citrulline zwitterion
Follows, from another pathway: Synthesis of L-Ornithine catalyzed by deacetylase (in Arginine biosynthesis); ornithine aminotransferase (in Proline biosynthesis V (from arginine))

Step 7: Proline dehydrogenase
Inputs: FAD + L-Pro
Outputs: FADH2 + 1PYR-5COOH
Location: mitochondrial matrix
Catalyst: Homologues of Proline dehydrogenase, proline dehydrogenase activity (EC 1.5.5.2)
Where:
  L-Pro = L-proline zwitterion
  1PYR-5COOH = (S)-1-pyrroline-5-carboxylate
  Homologues of Proline dehydrogenase = any of LOC110724874, LOC110715321
Leads on, in another pathway, to: 1-pyrroline-5-carboxylate dehydrogenase (in Proline degradation)

Genes (8): LOC110682208, LOC110702481, LOC110713884, LOC110715321, LOC110717369, LOC110721449, LOC110722294, LOC110724874